One subsystem of EMBL GEMs Bacillus fumarioli NBRC 102428, a genome-scale metabolic model of Bacillus fumarioli NBRC 102428: 3 reactions and 9 genes.
The model file names no subsystems; reactions are grouped by the subsystem or pathway that their identifiers have in BiGG, VMH, KEGG or MetaCyc, so a group may be only a fragment of its pathway.

reaction | equation | compartment | EC | gene rule | PMID
L-arginine transport via ABC system | ATP [cytosol] + H2O [cytosol] + L-Arginine [extracellular space] -> ADP [cytosol] + L-Arginine [cytosol] + H+ [cytosol] + Phosphate [cytosol] | several | 3.6.3.21 | WP_066372653.1 and WP_066372655.1 and WP_066372657.1 | -
L-lysine transport via ABC system | ATP [cytosol] + H2O [cytosol] + L-Lysine [extracellular space] -> ADP [cytosol] + H+ [cytosol] + L-Lysine [cytosol] + Phosphate [cytosol] | several | 3.6.3.21 | WP_066366145.1 | -
L-threonine transport via ABC system | ATP [cytosol] + H2O [cytosol] + L-Threonine [extracellular space] -> ADP [cytosol] + H+ [cytosol] + Phosphate [cytosol] + L-Threonine [cytosol] | several | - | WP_066367218.1 and WP_066367219.1 and WP_066367222.1 and WP_066367224.1 and WP_066367240.1 | -

Genes: WP_066372653.1, WP_066372655.1, WP_066372657.1, WP_066366145.1, WP_066367218.1, WP_066367219.1, WP_066367222.1, WP_066367224.1, WP_066367240.1

Subsystem: ATP-driven transport